Organism: Peucedramus taeniatus. Proteins placed by automatic annotation (unreviewed entries).

Sub-pathway: nicotinate D-ribonucleotide from nicotinate
Step 1 of 1: nicotinate phosphoribosyltransferase (EC 6.3.4.21). Genes: Naprt (PEUTAE_R10019, A0A852FR73), PEUTAE_R15198 (A0A852G5R6)
  5-phospho-alpha-D-ribose 1-diphosphate + nicotinate + ATP + H2O = nicotinate beta-D-ribonucleotide + ADP + phosphate + diphosphate [RHEA:36163]

Sub-pathway: deamido-NAD(+) from nicotinate D-ribonucleotide
Step 1 of 1: nicotinate-nucleotide adenylyltransferase (EC 2.7.7.18); nicotinamide-nucleotide adenylyltransferase (EC 2.7.7.1). Genes: Nmnat1 (PEUTAE_R01515, A0A852FC32), Nmnat3 (PEUTAE_R04745, A0A852FRI9)
  nicotinate beta-D-ribonucleotide + ATP + H(+) = deamido-NAD(+) + diphosphate [RHEA:22860]
  beta-nicotinamide D-ribonucleotide + ATP + H(+) = diphosphate + NAD(+) [RHEA:21360]

Not placed at a step:
Other members. Genes: Qprt_0 (PEUTAE_R09044, A0A852F431), Qprt_1 (PEUTAE_R12814, A0A852FQ01), Nadsyn1 (PEUTAE_R03945, A0A852FQI5)

Pathway: NAD(+) biosynthesis (cofactor biosynthesis) in Peucedramus taeniatus.
